Nitrogen metabolism - Thalassoglobus polymorphus
KEGG pathway tpol00910
Organism: Thalassoglobus polymorphus (Prokaryotes > Bacteria > Planctomycetota > Thalassoglobus)
Projected from a reference pathway through KEGG orthologs, so not all of it need apply to this organism.
Class: Metabolism > Energy metabolism

Reactions
  Nitric oxide => Nitrous oxide. 2 Nitric oxide + 2 Ferrocytochrome c + 2 H+ <=> Nitrous oxide + 2 Ferricytochrome c + H2O (R00294, EC 1.7.2.5). Catalysed by nitric oxide reductase subunit B: norB (Mal48_17340).
  Nitrite => Ammonia. Ammonia + 2 H2O + 6 Oxidized ferredoxin <=> Nitrite + 6 Reduced ferredoxin + 6 H+ (R00790, EC 1.7.7.1). Catalysed by ferredoxin-nitrite reductase: sir_1 (Mal48_21530).
  Nitrite => Ammonia. Ammonia + 2 H2O + 6 Ferricytochrome c <=> Nitrite + 6 Ferrocytochrome c + 6 H+ (R05712, EC 1.7.2.2). Catalysed by nitrite reductase (cytochrome c-552): nrfA (Mal48_41760); cytochrome c nitrite reductase small subunit: nrfH (Mal48_41770).
  Ammonia => L-Glutamine. ATP + L-Glutamate + Ammonia <=> ADP + Orthophosphate + L-Glutamine (R00253, EC 6.3.1.2). Catalysed by glutamine synthetase: glnA (Mal48_33170), glnII (Mal48_40160).
  L-Glutamine => L-Glutamate. 2 L-Glutamate + 2 Oxidized ferredoxin <=> L-Glutamine + 2-Oxoglutarate + 2 Reduced ferredoxin + 2 H+ (R00021, EC 1.4.7.1). Catalysed by glutamate synthase (ferredoxin): gltB_1 (Mal48_31410).
  L-Glutamate <=> Ammonia. L-Glutamate + NAD+ + H2O <=> 2-Oxoglutarate + Ammonia + NADH + H+ (R00243, EC 1.4.1.3). Catalysed by glutamate dehydrogenase (NAD(P)+): gdhA_2 (Mal48_17870).
  L-Glutamate <=> Ammonia. L-Glutamate + NADP+ + H2O <=> 2-Oxoglutarate + Ammonia + NADPH + H+ (R00248, EC 1.4.1.13, 1.4.1.3, 1.4.1.4). Catalysed by glutamate dehydrogenase (NAD(P)+): gdhA_2; glutamate dehydrogenase (NADP+): gdhA_1 (Mal48_06300); glutamate synthase (NADPH) small chain: gltB_2 (Mal48_31420).
  L-Glutamine => L-Glutamate. 2 L-Glutamate + NADP+ <=> L-Glutamine + 2-Oxoglutarate + NADPH + H+ (R00114, EC 1.4.1.13). Catalysed by glutamate synthase (NADPH) small chain: gltB_2.
  CO2 => HCO3-. HCO3- + H+ <=> CO2 + H2O (R10092, EC 4.2.1.1). Catalysed by carbonic anhydrase: cynT_1 (Mal48_03080), cynT_2 (Mal48_04590), mtcA2 (Mal48_31020).

Other genes on the map
  narT (Mal48_21520): putative nitrate transporter NarT [K02575]
